RNA biosynthesis > RNA polymerase III-dependent transcription > TFIIIe transcription factor complex > component RPC82
Saccharum spontaneum, MapMan bin assignment (PLAZA 5.0)

Identifier: 15.4.5.1
Parent bin: RNA biosynthesis > RNA polymerase III-dependent transcription > TFIIIe transcription factor complex

Genes assigned to this bin (3):
- Sspon.03G0008980-1A
- Sspon.03G0008980-2C
- Sspon.03G0008980-3D
